Entner-Doudoroff pathway in Halalkalibacter krulwichiae AM31D

Genome GCF_002109385.1 (Bacilli); 1 of 1 orthologous groups present.

- Eda, 2-keto-3-deoxy-6-phosphogluconate aldolase (COG0800; EC 4.1.2.14): BkAM31D_RS06090 (WP_066154204.1, 211 aa)
